EMBL GEMs Streptomyces coelicolor A3 2: Nitrogen metabolism
Organism: Streptomyces coelicolor A3 2
8 reactions and 8 genes.
The model file names no subsystems; reactions are grouped by the subsystem or pathway that their identifiers have in BiGG, VMH, KEGG or MetaCyc, so a group may be only a fragment of its pathway.

1. Allantoinase, EC 3.5.2.5
   Allantoin + H2O → Allantoate + H+  (cytosol)
   Genes: NP_630347.1

2. GLYCL 2, EC 2.1.2.10
   CO2 + 5,10-Methylenetetrahydrofolate + NADH + Ammonium → Glycine + NAD+ + 5,6,7,8-Tetrahydrofolate  (cytosol)
   Genes: NP_629608.1

3. Carboxylic acid dissociation
   CO2 + H2O ⇌ Carbonic acid  (cytosol)
   Genes: NP_627760.1 or NP_627913.1 or NP_630164.1

4. Nitrate reductase (Ubiquinol-8)
   Ubiquinol-8 [cytosol] + Nitrate [periplasm] → Ubiquinone-8 [cytosol] + H2O [periplasm] + Nitrite [periplasm]

5. Nitric oxide dioxygenase, EC 1.14.12.17
   NADH + 2 Nitric oxide + 2 O2 → H+ + NAD+ + 2 Nitrate  (cytosol)
   Genes: NP_631155.1 or NP_631477.1

6. Ferredoxin-nitrate reductase, EC 1.7.7.2
   2 H+ + Nitrate + 2 Reduced ferredoxin → H2O + Nitrite + 2 Oxidized ferredoxin  (cytosol)
   Genes: NP_733731.1

7. Nitric oxide dioxygenase, EC 1.14.12.17
   NADPH + 2 Nitric oxide + 2 O2 → H+ + NADP+ + 2 Nitrate  (cytosol)
   Genes: NP_631155.1 or NP_631477.1

8. Ureidoglycolate hydrolase, EC 3.5.3.19
   2 H+ + H2O + (-)-Ureidoglycolate → CO2 + Glyoxylate + 2 Ammonium  (cytosol)